One subsystem of EMBL GEMs Rhizobium flavum YW14, a genome-scale metabolic model of Rhizobium flavum YW14: 13 reactions and 16 genes.
The model file names no subsystems; reactions are grouped by the subsystem or pathway that their identifiers have in BiGG, VMH, KEGG or MetaCyc, so a group may be only a fragment of its pathway.

reaction | equation | compartment | EC | gene rule | PMID
Aspartate kinase | L-Aspartate + ATP <=> 4-Phospho-L-aspartate + ADP | cytosol | 2.7.2.4 | WP_077548697.1 | -
Aspartate-semialdehyde dehydrogenase | L-Aspartate 4-semialdehyde + NADP+ + Phosphate <=> 4-Phospho-L-aspartate + H+ + NADPH | cytosol | 1.2.1.11 | WP_077548787.1 | -
L-allo-threonine dehydrogenase | L-Allo-threonine + NADP+ <=> L-2-Amino-3-oxobutanoate + H+ + NADPH | cytosol | 1.1.1.381 | WP_077547350.1 or WP_077549670.1 | -
Homoserine dehydrogenase (NADPH) | L-Homoserine + NADP+ <=> L-Aspartate 4-semialdehyde + H+ + NADPH | cytosol | 1.1.1.3 | WP_077546509.1 | -
Dihydrodipicolinate synthase | L-Aspartate 4-semialdehyde + Pyruvate => 2,3-Dihydrodipicolinate + H+ + 2 H2O | cytosol | - | WP_077547010.1 or WP_077547738.1 or WP_077547961.1 | -
Dihydrodipicolinate reductase (NADPH) | 2,3-Dihydrodipicolinate + H+ + NADPH => NADP+ + 2,3,4,5-Tetrahydrodipicolinate | cytosol | 1.3.1.26 | WP_077548541.1 | -
Tetrahydrodipicolinate succinylase | H2O + Succinyl-CoA + 2,3,4,5-Tetrahydrodipicolinate => CoA + N-Succinyl-2-L-amino-6-oxoheptanedioate | cytosol | 2.3.1.117 | WP_077547466.1 | -
Succinyldiaminopimelate transaminase | 2-Oxoglutarate + N-Succinyl-LL-2,6-diaminoheptanedioate <=> L-Glutamate + N-Succinyl-2-L-amino-6-oxoheptanedioate | cytosol | 2.6.1.17 | WP_077547495.1 | -
Homoserine kinase | ATP + L-Homoserine => ADP + H+ + O-Phospho-L-homoserine | cytosol | 2.7.1.39 | WP_077548099.1 | -
Threonine synthase | H2O + O-Phospho-L-homoserine => Phosphate + L-Threonine | cytosol | 4.2.3.1 | WP_077548089.1 | -
Succinyl-diaminopimelate desuccinylase | H2O + N-Succinyl-LL-2,6-diaminoheptanedioate => LL-2,6-Diaminoheptanedioate + Succinate | cytosol | 3.5.1.18 | WP_077547465.1 | -
Diaminopimelate epimerase | LL-2,6-Diaminoheptanedioate <=> Meso-2,6-Diaminoheptanedioate | cytosol | 5.1.1.7 | WP_077549300.1 | -
Diaminopimelate decarboxylase | Meso-2,6-Diaminoheptanedioate + H+ => CO2 + L-Lysine | cytosol | 4.1.1.20 | WP_077549411.1 | -

Subsystem: Threonine and Lysine Metabolism